Viral life cycle - HIV-1 - Sphingomonas nostoxanthinifaciens
KEGG pathway snos03250
Organism: Sphingomonas nostoxanthinifaciens (Prokaryotes > Bacteria > Alphaproteobacteria > Sphingomonas)
Genes are placed on KEGG's reference pathway by orthology. The organism may not use every step.
Only part of this genome's gene assignments is listed here.
Class: Genetic Information Processing > Information processing in viruses

[Genes]
* K8P63_02950: peptidylprolyl isomerase [K03767; EC 5.2.1.8]
